# Protein export - Campylobacter upsaliensis
KEGG pathway cux03060
Organism: Campylobacter upsaliensis (Prokaryotes > Bacteria > Campylobacterota > Campylobacter)
Derived from the reference map by orthology, which does not show that the pathway is active here.
Class: Genetic Information Processing > Folding, sorting and degradation

[Genes]
- secY (CUP3940_1591): preprotein translocase SecYEG, SecY subunit [K03076]
- secE (CUP3940_1300): preprotein translocase SecYEG, SecE subunit [K03073]
- secG (CUP3940_0151): preprotein translocase SecYEG, SecG subunit [K03075]
- secD (CUP3940_0590): protein-export membrane protein SecD [K03072]
- secF (CUP3940_0591): protein-export membrane protein SecF [K03074]
- yajC (CUP3940_0589): preprotein translocase subunit YajC [K03210]
- oxaA (CUP3940_0871): membrane protein insertase, YidC/Oxa1 family [K03217]
- secA (CUP3940_0549): preprotein translocase, SecA subunit [K03070; EC 7.4.2.8]
- ffh (CUP3940_0948): signal recognition particle protein [K03106; EC 3.6.5.4]
- srpB (CUP3940_1498): bacterial signal recognition particle RNA (4.5S RNA) [K01983]
- ftsY (CUP3940_1381): cell division protein FtsY [K03110]
- CUP3940_1200: twin arginine translocation system, TatA/E family protein [K03116]
- tatB (CUP3940_0857): twin arginine translocation system, TatB protein [K03117]
- tatC (CUP3940_0858): twin arginine translocation system, TatC protein [K03118]
- lepB (CUP3940_1313): leader peptidase (signal peptidase I) [K03100; EC 3.4.21.89]
- lspA (CUP3940_0925): prolipoprotein signal peptidase II [K03101; EC 3.4.23.36]
